Organism: Trochodendron aralioides
Source: MapMan bin assignment (PLAZA 5.0)

Protein factor (1):
TAR362G0938

Protein factor (1):
TAR625G1178

Chaperone (1):
TAR633G2602

Protein factor (1):
TAR633G0900

MapMan bin: RNA processing > pre-mRNA splicing > U12-type-intron-specific minor spliceosome > U11/U12 small nuclear ribonucleoprotein particle (snRNP)
Identifier: 16.2.4.2
Parent bin: RNA processing > pre-mRNA splicing > U12-type-intron-specific minor spliceosome
Child terms with annotated genes: RNA processing > pre-mRNA splicing > U12-type-intron-specific minor spliceosome > U11/U12 small nuclear ribonucleoprotein particle (snRNP) > protein factor (U11/U12-20K) (1); RNA processing > pre-mRNA splicing > U12-type-intron-specific minor spliceosome > U11/U12 small nuclear ribonucleoprotein particle (snRNP) > protein factor (U11/U12-25K) (1); RNA processing > pre-mRNA splicing > U12-type-intron-specific minor spliceosome > U11/U12 small nuclear ribonucleoprotein particle (snRNP) > RNA chaperone (U11/U12-31K) (1); RNA processing > pre-mRNA splicing > U12-type-intron-specific minor spliceosome > U11/U12 small nuclear ribonucleoprotein particle (snRNP) > protein factor (U11/U12-65K) (1)
